Ureide biosynthesis

Organism: Oryza glaberrima
Source: Plant Reactome R-OGL-1119407; GO: ureide biosynthetic process (GO:0010137)

Inferred computationally, by protein orthology, from the curated rice pathway; names of forms and residue numbers follow that pathway's proteins.

Part of: Nucleotide metabolism

Steps, following the curated links (steps without a link are placed after those that make their inputs):

Reaction 1: Xanthine dehydrogenase
H2O + NAD+ [cytosol] + xanthine [cytosol] → H+ [cytosol] + NADH [cytosol] + urate [cytosol]
Catalyst: LOC127765581 [cytosol], xanthine dehydrogenase activity (EC 1.17.1.4)
Where:
  xanthine = 9H-xanthine
  urate = 7,9-dihydro-1H-purine-2,6,8(3H)-trione
Followed by: step 2

Reaction 2: Urate oxidase
H2O + O2 + urate [peroxisomal matrix] → 5-hydroxyisouric acid [peroxisomal matrix] + H2O2 [peroxisomal matrix]
Catalyst: LOC127763296 [peroxisomal matrix], urate oxidase activity (EC 1.7.3.3)
Followed by: step 3

Reaction 3: Hydroxyisourate hydrolase
H2O + 5-hydroxyisouric acid [peroxisomal matrix] → 5-hydroxy-2-oxo-4-ureido-2,5-dihydro-1H imidazole-5-carboxylate [peroxisomal matrix]
Catalyst: LOC127767373 [peroxisomal matrix], hydroxyisourate hydrolase activity (EC 3.5.2.17)

Reaction 4: IMP dehydrogenase
H2O + NAD+ [plastid stroma] + IMP [plastid stroma] → NADH [plastid stroma] + XMP [plastid stroma]
Catalyst: CBS domain containing protein [plastid], IMP dehydrogenase activity (EC 1.1.1.205)
Where:
  XMP = 5'-xanthylate(2-)
  CBS domain containing protein = any of Homologues of CBS domain containing protein, LOC127758200, LOC127755897
  Homologues of CBS domain containing protein = any of ORGLA03G0390100, LOC127763718

Reaction 5: IMP dehydrogenase
H2O + NAD+ [mitochondrial matrix] + IMP [mitochondrial matrix] → NADH [mitochondrial matrix] + XMP [mitochondrial matrix]
Catalyst: CBS domain containing protein [mitochondrion], IMP dehydrogenase activity (EC 1.1.1.205)

Reaction 6: IMP dehydrogenase
H2O + NAD+ [peroxisomal matrix] + IMP [peroxisomal matrix] → NADH [peroxisomal matrix] + XMP [peroxisomal matrix]
Catalyst: LOC127766226 [peroxisomal matrix], IMP dehydrogenase activity (EC 1.1.1.205)

Members (10): LOC127755897, LOC127758200, LOC127763296, LOC127763718, LOC127765581, LOC127766226, LOC127767373, ORGLA03G0390100, ORGLA11G0121300, ORGLA11G0121400